Prephenate biosynthesis in Atopobium deltae

Class: Metabolic intermediate biosynthesis. Proteins placed by automatic annotation (unreviewed entries).

Sub-pathway: prephenate from chorismate
Step 1 of 1: chorismate mutase (EC 5.4.99.5); prephenate dehydratase (EC 4.2.1.51). Genes: HMPREF3192_00172 (A0A133XX64)
  chorismate = prephenate [RHEA:13897]
  prephenate + H(+) = 3-phenylpyruvate + CO2 + H2O [RHEA:21648]
